# Achn185081 targets

Organism: Actinidia chinensis
Source: PlantRegMap
Method: promoter scan with the factor's binding motif, no further support

Genes with the motif in their promoter (305):
Achn000871, Achn002311, Achn003091, Achn003771, Achn006641, Achn008581, Achn008681, Achn009131, Achn009221, Achn009631, Achn009711, Achn009891, Achn010841, Achn011871, Achn011941, Achn013761, Achn013861, Achn013871, Achn014101, Achn015691, Achn016841, Achn017851, Achn019051, Achn021801, Achn025971,
Achn026351, Achn027351, Achn028291, Achn031361, Achn034011, Achn034291, Achn034411, Achn038741, Achn042221, Achn042491, Achn043321, Achn043481, Achn043821, Achn043831, Achn046731, Achn048821, Achn051771, Achn052521, Achn054031, Achn054051, Achn054061, Achn054171, Achn054361, Achn056261, Achn056481,
Achn057361, Achn058341, Achn059231, Achn059401, Achn059421, Achn059671, Achn061531, Achn061861, Achn063071, Achn063781, Achn065231, Achn065271, Achn066681, Achn066941, Achn067571, Achn067721, Achn067841, Achn067911, Achn068981, Achn071851, Achn077151, Achn081611, Achn082951, Achn082981, Achn083921,
Achn084441, Achn085671, Achn086711, Achn088201, Achn088631, Achn088851, Achn094711, Achn097561, Achn098481, Achn099201, Achn099291, Achn099361, Achn100551, Achn100711, Achn102641, Achn103441, Achn106131, Achn107881, Achn108951, Achn109411, Achn110821, Achn113531, Achn113721, Achn113761, Achn115291,
Achn117661, Achn117991, Achn118211, Achn118421, Achn119031, Achn119871, Achn121021, Achn122871, Achn124851, Achn125611, Achn126921, Achn128421, Achn129221, Achn129371, Achn130161, Achn131261, Achn131841, Achn132081, Achn132641, Achn133391, Achn133491, Achn134381, Achn135351, Achn135361, Achn136991,
Achn137661, Achn137931, Achn139641, Achn140481, Achn143161, Achn147041, Achn147831, Achn150231, Achn152181, Achn152781, Achn153951, Achn154881, Achn156351, Achn157981, Achn160101, Achn160751, Achn162471, Achn162491, Achn166561, Achn166891, Achn167321, Achn170991, Achn171021, Achn171421, Achn172961,
Achn173361, Achn174361, Achn177511, Achn178191, Achn181281, Achn181391, Achn181591, Achn182181, Achn182281, Achn184651, Achn185491, Achn187051, Achn189451, Achn190261, Achn191411, Achn191941, Achn193711, Achn194431, Achn196241, Achn198711, Achn201251, Achn204171, Achn204271, Achn204281, Achn205021,
Achn205941, Achn206041, Achn207641, Achn209591, Achn211391, Achn211951, Achn215461, Achn219071, Achn221331, Achn226821, Achn229481, Achn230001, Achn230661, Achn231471, Achn231541, Achn231991, Achn234701, Achn234721, Achn235091, Achn238221, Achn240691, Achn244471, Achn244611, Achn245541, Achn248941,
Achn250341, Achn250431, Achn251771, Achn253241, Achn255231, Achn256791, Achn257281, Achn258361, Achn264011, Achn267371, Achn267801, Achn269241, Achn269341, Achn269871, Achn272661, Achn272721, Achn275811, Achn276291, Achn276551, Achn277541, Achn280251, Achn280501, Achn283931, Achn285521, Achn285581,
Achn285681, Achn287591, Achn288581, Achn290371, Achn291051, Achn291151, Achn293091, Achn293551, Achn293591, Achn295001, Achn297251, Achn297511, Achn298521, Achn299901, Achn300761, Achn303651, Achn306641, Achn308661, Achn310941, Achn313581, Achn314171, Achn318391, Achn318581, Achn319281, Achn319551,
Achn319831, Achn319851, Achn319901, Achn320601, Achn321561, Achn322381, Achn324031, Achn325871, Achn328821, Achn329291, Achn329711, Achn330671, Achn331381, Achn331651, Achn332401, Achn334601, Achn336611, Achn338221, Achn338721, Achn338981, Achn340481, Achn343581, Achn346231, Achn347611, Achn349051,
Achn349331, Achn351131, Achn351221, Achn352241, Achn353231, Achn356221, Achn357991, Achn358631, Achn363831, Achn365291, Achn367421, Achn368181, Achn368191, Achn368501, Achn370631, Achn370741, Achn371241, Achn372411, Achn372931, Achn373161, Achn375331, Achn376461, Achn379551, Achn380761, Achn383061,
Achn383311, Achn384381, Achn385691, Achn387501, Achn389091
